A KEGG organism pathway
Organism: Halarcobacter ebronensis (Prokaryotes > Bacteria > Campylobacterota > Halarcobacter)
Derived from the reference map by orthology, which does not show that the pathway is active here.

[Reaction sequence 1]
Step 1: alpha-D-Glucose => alpha-D-Glucose 6-phosphate. ATP + alpha-D-Glucose <=> ADP + alpha-D-Glucose 6-phosphate (R01786, EC 2.7.1.2). Catalysed by glucokinase: AEBR_0344.
Step 2: alpha-D-Glucose 6-phosphate <=> D-Fructose 6-phosphate (R13199, EC 5.3.1.9). Catalysed by glucose-6-phosphate isomerase: pgi (AEBR_2388).
Step 3: D-Fructose 6-phosphate => D-Fructose 1,6-bisphosphate. ATP + D-Fructose 6-phosphate <=> ADP + D-Fructose 1,6-bisphosphate (R00756, EC 2.7.1.11). Catalysed by 6-phosphofructokinase 1: pfk (AEBR_2787).
Step 4: D-Fructose 1,6-bisphosphate <=> Glycerone phosphate + D-Glyceraldehyde 3-phosphate (R01068, EC 4.1.2.13). Catalysed by fructose-bisphosphate aldolase, class II: fbaA (AEBR_0543).
Step 5: Glycerone phosphate <=> D-Glyceraldehyde 3-phosphate. D-Glyceraldehyde 3-phosphate <=> Glycerone phosphate (R01015, EC 5.3.1.1). Catalysed by triosephosphate isomerase (TIM): tpiA (AEBR_0367).
Step 6: D-Glyceraldehyde 3-phosphate <=> 3-Phospho-D-glyceroyl phosphate. D-Glyceraldehyde 3-phosphate + Orthophosphate + NAD+ <=> 3-Phospho-D-glyceroyl phosphate + NADH + H+ (R01061, EC 1.2.1.12). Catalysed by glyceraldehyde 3-phosphate dehydrogenase (phosphorylating): gapA (AEBR_0365), gap (AEBR_2788).
Step 7: 3-Phospho-D-glyceroyl phosphate <=> 3-Phospho-D-glycerate. ATP + 3-Phospho-D-glycerate <=> ADP + 3-Phospho-D-glyceroyl phosphate (R01512, EC 2.7.2.3). Catalysed by phosphoglycerate kinase: pgk (AEBR_0366).
Step 8: 3-Phospho-D-glycerate <=> 2-Phospho-D-glycerate. 2-Phospho-D-glycerate <=> 3-Phospho-D-glycerate (R01518, EC 5.4.2.12). Catalysed by 2,3-bisphosphoglycerate-independent phosphoglycerate mutase: pgm (AEBR_2535).
Step 9: 2-Phospho-D-glycerate <=> Phosphoenolpyruvate. 2-Phospho-D-glycerate <=> Phosphoenolpyruvate + H2O (R00658, EC 4.2.1.11). Catalysed by enolase 1/2/3: eno (AEBR_2878).
Step 10: Phosphoenolpyruvate => Pyruvate. ATP + Pyruvate <=> ADP + Phosphoenolpyruvate (R00200, EC 2.7.1.40). Catalysed by pyruvate kinase: pykF (AEBR_2659).

[Reaction sequence 2]
Step 1: Oxaloacetate => Phosphoenolpyruvate. ATP + Oxaloacetate <=> ADP + Phosphoenolpyruvate + CO2 (R00341, EC 4.1.1.49). Catalysed by phosphoenolpyruvate carboxykinase (ATP): pckA (AEBR_1531).
Step 2: Phosphoenolpyruvate <=> 2-Phospho-D-glycerate. Reaction R00658 (eno), as in step 9 of reaction sequence 1.
Step 3: 2-Phospho-D-glycerate <=> 3-Phospho-D-glycerate. Reaction R01518 (pgm), as in step 8 of reaction sequence 1.
Step 4: 3-Phospho-D-glycerate <=> 3-Phospho-D-glyceroyl phosphate. Reaction R01512 (pgk), as in step 7 of reaction sequence 1.
Step 5: 3-Phospho-D-glyceroyl phosphate <=> D-Glyceraldehyde 3-phosphate. Reaction R01061 (gapA, gap), as in step 6 of reaction sequence 1.
Step 6: D-Glyceraldehyde 3-phosphate <=> Glycerone phosphate. Reaction R01015 (tpiA), as in step 5 of reaction sequence 1.
Step 7: Glycerone phosphate + D-Glyceraldehyde 3-phosphate <=> D-Fructose 1,6-bisphosphate. Reaction R01068 (fbaA), as in step 4 of reaction sequence 1.
Step 8: D-Fructose 1,6-bisphosphate => D-Fructose 6-phosphate. D-Fructose 1,6-bisphosphate + H2O <=> D-Fructose 6-phosphate + Orthophosphate (R00762, EC 3.1.3.11). Catalysed by fructose-1,6-bisphosphatase I: fbp1 (AEBR_1539), fbp2 (AEBR_2778).

[Reaction sequence 3]
Step 1: Pyruvate + Thiamin diphosphate => 2-(alpha-Hydroxyethyl)thiamine diphosphate. Pyruvate + Thiamin diphosphate <=> 2-(alpha-Hydroxyethyl)thiamine diphosphate + CO2 (R00014, EC 1.2.4.1). Catalysed by pyruvate dehydrogenase E1 component: aceE (AEBR_1430).
Step 2: 2-(alpha-Hydroxyethyl)thiamine diphosphate + Enzyme N6-(lipoyl)lysine <=> [Dihydrolipoyllysine-residue acetyltransferase] S-acetyldihydrolipoyllysine + Thiamin diphosphate (R03270, EC 1.2.4.1). Catalysed by pyruvate dehydrogenase E1 component: aceE.
Step 3: [Dihydrolipoyllysine-residue acetyltransferase] S-acetyldihydrolipoyllysine <=> Acetyl-CoA + Enzyme N6-(dihydrolipoyl)lysine. Acetyl-CoA + Enzyme N6-(dihydrolipoyl)lysine <=> CoA + [Dihydrolipoyllysine-residue acetyltransferase] S-acetyldihydrolipoyllysine (R02569, EC 2.3.1.12). Catalysed by pyruvate dehydrogenase E2 component (dihydrolipoyllysine-residue acetyltransferase): aceF (AEBR_1431).
* Alternative to steps 1-3: Pyruvate => Acetyl-CoA. Pyruvate + CoA + NAD+ <=> Acetyl-CoA + CO2 + NADH + H+ (R00209, EC 1.2.1.104). Catalysed by pyruvate dehydrogenase E1 component: aceE; dihydrolipoyl dehydrogenase: lpdA (AEBR_1432), gcvL (AEBR_3080); pyruvate dehydrogenase E2 component (dihydrolipoyllysine-residue acetyltransferase): aceF. Alternatively: 2 Reduced ferredoxin + Acetyl-CoA + CO2 + 2 H+ <=> 2 Oxidized ferredoxin + Pyruvate + CoA (R01196, EC 1.2.7.1, 1.2.7.11). Catalysed by 2-oxoglutarate/2-oxoacid ferredoxin oxidoreductase subunit alpha: oorA (AEBR_1988); 2-oxoglutarate/2-oxoacid ferredoxin oxidoreductase subunit beta: oorB (AEBR_1989); pyruvate-ferredoxin/flavodoxin oxidoreductase: por (AEBR_0280). Alternatively: Pyruvate + CoA + Oxidized flavodoxin <=> Acetyl-CoA + CO2 + Reduced flavodoxin (R10866, EC 1.2.8.1). Catalysed by pyruvate-ferredoxin/flavodoxin oxidoreductase: por.
Step 4: Enzyme N6-(dihydrolipoyl)lysine <=> Enzyme N6-(lipoyl)lysine. Enzyme N6-(dihydrolipoyl)lysine + NAD+ <=> Enzyme N6-(lipoyl)lysine + NADH + H+ (R07618, EC 1.8.1.4). Catalysed by dihydrolipoyl dehydrogenase: lpdA, gcvL.

[Further reactions]
* beta-D-Glucose => beta-D-Glucose 6-phosphate. ATP + beta-D-Glucose <=> ADP + beta-D-Glucose 6-phosphate (R01600, EC 2.7.1.2). Catalysed by glucokinase: AEBR_0344.
* alpha-D-Glucose 6-phosphate <=> beta-D-Glucose 6-phosphate (R02739, EC 5.3.1.9). Catalysed by glucose-6-phosphate isomerase: pgi.
* alpha-D-Glucose 6-phosphate <=> beta-D-Fructose 6-phosphate (R02740, EC 5.3.1.9). Catalysed by glucose-6-phosphate isomerase: pgi.
* Acetate => Acetyl-CoA. ATP + Acetate + CoA <=> AMP + Diphosphate + Acetyl-CoA (R00235, EC 6.2.1.1). Catalysed by acetyl-CoA synthetase: AEBR_1425.
* Acetaldehyde <=> Acetate. Acetaldehyde + NADP+ + H2O <=> Acetate + NADPH + H+ (R00711, EC 1.2.1.-). Catalysed by aldehyde dehydrogenase: aldB (AEBR_2670).
* (S)-Lactate <=> Pyruvate. (S)-Lactate + NAD+ <=> Pyruvate + NADH + H+ (R00703, EC 1.1.1.27). Catalysed by L-lactate dehydrogenase: AEBR_1354.
* Ethanol <=> Acetaldehyde. Ethanol + NADP+ <=> Acetaldehyde + NADPH + H+ (R00746, EC 1.1.1.2). Catalysed by alcohol dehydrogenase (NADP+): AEBR_2131.
* D-Glucose 1-phosphate <=> alpha-D-Glucose 6-phosphate (R00959, EC 5.4.2.2). Catalysed by phosphoglucomutase: pgmA (AEBR_2781); phosphomannomutase / phosphoglucomutase: AEBR_0131.

[Compounds on the reference map, across all species]
Pyruvate; Acetyl-CoA; D-Glucose; Acetate; Oxaloacetate; Thiamin diphosphate; Phosphoenolpyruvate; Acetaldehyde; D-Fructose 6-phosphate; D-Glucose 1-phosphate; Glycerone phosphate; D-Glyceraldehyde 3-phosphate; (S)-Lactate; 3-Phospho-D-glycerate; beta-D-Glucose; 3-Phospho-D-glyceroyl phosphate; alpha-D-Glucose; D-Fructose 1,6-bisphosphate; Ethanol; 2-Phospho-D-glycerate; alpha-D-Glucose 6-phosphate; 2,3-Bisphospho-D-glycerate; beta-D-Glucose 6-phosphate; Salicin; 2-(alpha-Hydroxyethyl)thiamine diphosphate; Arbutin; Arbutin 6-phosphate; Salicin 6-phosphate; Enzyme N6-(lipoyl)lysine; Enzyme N6-(dihydrolipoyl)lysine; [Dihydrolipoyllysine-residue acetyltransferase] S-acetyldihydrolipoyllysine

This pathway is Glycolysis / Gluconeogenesis - Halarcobacter ebronensis.
KEGG pathway hebr00010
Class: Metabolism > Carbohydrate metabolism

Glycolysis is the process of converting glucose into pyruvate and generating small amounts of ATP (energy) and NADH (reducing power). It is a central pathway that produces important precursor metabolites: six-carbon compounds of glucose-6P and fructose-6P and three-carbon compounds of glycerone-P, glyceraldehyde-3P, glycerate-3P, phosphoenolpyruvate, and pyruvate. Acetyl-CoA, another important precursor metabolite, is produced by oxidative decarboxylation of pyruvate. When the enzyme genes of this pathway are examined in completely sequenced genomes, the reaction steps of three-carbon compounds from glycerone-P to pyruvate form a conserved core module, which is found in almost all organisms and which sometimes contains operon structures in bacterial genomes. Gluconeogenesis is a synthesis pathway of glucose from noncarbohydrate precursors. It is essentially a reversal of glycolysis with minor variations of alternative paths.

[Modules complete in this genome]
* Glycolysis, core module involving three-carbon compounds (M00002)
* Gluconeogenesis, oxaloacetate => fructose-6P (M00003)
* Glycolysis (Embden-Meyerhof pathway), glucose => pyruvate (M00001)
* Pyruvate oxidation, pyruvate => acetyl-CoA (M00307)

[Related pathways]
* Citrate cycle (TCA cycle); Pentose phosphate pathway; Starch and sucrose metabolism; Pyruvate metabolism; Propanoate metabolism; Carbon fixation by Calvin cycle
